Translation factors in Lentisphaeria bacterium

Genome GCA_022009855.1 (Other_Bacteria); 8 of 21 orthologous groups present.

- Pth, Peptidyl-tRNA hydrolase (COG0193; EC 3.1.1.29): L6W00_13835 (UKI34349.1, 180 aa)
  an N-acyl-L-alpha-aminoacyl-tRNA + H2O = an N-acyl-L-amino acid + a tRNA + H(+)
- PrfA, Protein chain release factor RF1 (COG0216): L6W00_21920 (UKI30567.1, 356 aa)
- Efp, Translation elongation factor P (EF-P)/translation initiation factor 5A (eIF-5A) (COG0231): L6W00_05565 (UKI32983.1, 188 aa)
- InfC, Translation initiation factor IF-3 (COG0290): L6W00_12520 (UKI34701.1, 141 aa)
- InfA, Translation initiation factor IF-1 (COG0361): L6W00_06010 (UKI33053.1, 72 aa)
- FusA, Translation elongation factor EF-G, a GTPase (COG0480): L6W00_23950 (UKI30892.1, 188 aa), L6W00_23955 (UKI30893.1, 207 aa), L6W00_23960 (UKI34806.1, 209 aa)
- InfB, Translation initiation factor IF-2, a GTPase (COG0532): L6W00_27420 (UKI31464.1, 227 aa), L6W00_27425 (UKI34839.1, 225 aa)
- PrfB, Protein chain release factor PrfB (COG1186): L6W00_07130 (UKI33241.1, 140 aa), L6W00_11125 (UKI34689.1, 363 aa), L6W00_19240 (UKI30116.1, 160 aa)
Not found in this genome: SUI1 (COG0023), TufA (COG0050), Tsf (COG0264), SUI2 (COG1093), GCD2 (COG1184), eRF1 (COG1503), GCD7 (COG1601), TIF6 (COG1976), EFB1 (COG2092), SelB (COG3276), PrfC (COG4108), TEF1 (COG5256), GCD11 (COG5257)
